Organism: Torulaspora delbrueckii. Proteins placed by automatic annotation (unreviewed entries).

Member: phosphatidylinositol N-acetylglucosaminyltransferase (EC 2.4.1.198). Genes: TDEL0A04120 (TDEL_0A04120, G8ZMA0)
  a 1,2-diacyl-sn-glycero-3-phospho-(1D-myo-inositol) + UDP-N-acetyl-alpha-D-glucosamine = a 6-(N-acetyl-alpha-D-glucosaminyl)-1-(1,2-diacyl-sn-glycero-3-phospho)-1D-myo-inositol + UDP + H(+) [RHEA:14789]
Other members. Genes: TDEL0A04080 (TDEL_0A04080, G8ZM96), TDEL0A06480 (TDEL_0A06480, G8ZMY6), TDEL0B00520 (TDEL_0B00520, G8ZNI7), TDEL0B03010 (TDEL_0B03010, G8ZP86), TDEL0C06890 (TDEL_0C06890, G8ZQU1), TDEL0C03690 (TDEL_0C03690, G8ZRW6), TDEL0C03810 (TDEL_0C03810, G8ZRX8), TDEL0D01430 (TDEL_0D01430, G8ZSY3), TDEL0D01860 (TDEL_0D01860, G8ZT26), TDEL0D04210 (TDEL_0D04210, G8ZTR1), TDEL0E02520 (TDEL_0E02520, G8ZV51), TDEL0E03070 (TDEL_0E03070, G8ZVA6), TDEL0E04830 (TDEL_0E04830, G8ZVT2), TDEL0F01690 (TDEL_0F01690, G8ZWI6), TDEL0G02650 (TDEL_0G02650, G8ZZ07), TDEL0H00330 (TDEL_0H00330, G8ZZ48)

Pathway: glycosylphosphatidylinositol-anchor biosynthesis (glycolipid biosynthesis) in Torulaspora delbrueckii.
